EMBL GEMs Desulfovibrio dechloracetivorans BerOc1: Folate Metabolism
Organism: Desulfovibrio dechloracetivorans BerOc1
9 reactions and 10 genes.
The model file names no subsystems; reactions are grouped by the subsystem or pathway that their identifiers have in BiGG, VMH, KEGG or MetaCyc, so a group may be only a fragment of its pathway.

- 2-Amino-4-hydroxy-6-(erythro-1,2,3-trihydroxypropyl)dihydropteridine triphosphate + 3 H2O -> Dihydroneopterin + 2 H+ + 3 Phosphate in the cytosol. Alkaline phosphatase  Dihydroneopterin (EC 3.1.3.1), encoded by WP_071544772.1.
- Glycolaldehyde + H2O + Nicotinamide adenine dinucleotide -> Glycolate + 2 H+ + Nicotinamide adenine dinucleotide - reduced in the cytosol. Glycolaldehyde dehydrogenase (EC 1.2.1.21), encoded by WP_071544211.1 or WP_071545900.1.
- ATP + 2 Amino 4 hydroxy 6 hydroxymethyl 7 8 dihydropteridine -> AMP + H+ + 2 Amino 4 hydroxy 6 hydroxymethyl 7 8 dihydropteridine diphosphate in the cytosol. 2-amino-4-hydroxy-6-hydroxymethyldihydropteridine diphosphokinase, encoded by WP_071544531.1 or WP_084641777.1.
- 4-Aminobenzoate + 2 Amino 4 hydroxy 6 hydroxymethyl 7 8 dihydropteridine diphosphate -> Dihydropteroate + Diphosphate in the cytosol. Dihydropteroate synthase (EC 2.5.1.15), encoded by WP_071544051.1 or WP_084641777.1.
- 5,10-Methylenetetrahydrofolate + Nicotinamide adenine dinucleotide phosphate <-> 5,10-Methenyltetrahydrofolate + Nicotinamide adenine dinucleotide phosphate - reduced in the cytosol. Methylenetetrahydrofolate dehydrogenase (NADP) (EC 1.5.1.5), encoded by WP_071545560.1.
- H2O + 5,10-Methenyltetrahydrofolate <-> 10-Formyltetrahydrofolate + H+ in the cytosol. Methenyltetrahydrofolate cyclohydrolase (EC 3.5.4.9), encoded by WP_071545560.1.
- 10-Formyltetrahydrofolate + H2O -> Formate + H+ + 5,6,7,8-Tetrahydrofolate in the cytosol. Formyltetrahydrofolate deformylase (EC 3.5.1.10), encoded by WP_071546450.1.
- ATP + Formate + 5,6,7,8-Tetrahydrofolate -> 10-Formyltetrahydrofolate + ADP + Phosphate in the cytosol. Formate-tetrahydrofolate ligase (EC 6.3.4.3), encoded by WP_071545560.1.
- 2 H+ + 5,10-Methylenetetrahydrofolate + Nicotinamide adenine dinucleotide phosphate - reduced -> 5-Methyltetrahydrofolate + Nicotinamide adenine dinucleotide phosphate in the cytosol. 5 10 methylenetetrahydrofolatereductase  NADPH (EC 1.5.1.20), encoded by WP_071543904.1 or WP_071544348.1.